MapMan bin: Amino acid metabolism > biosynthesis > aspartate family > aspartate-derived amino acids > lysine > LL-diaminopimelate aminotransferase
Species: Eucalyptus grandis
Database: MapMan bin assignment (PLAZA 5.0)
Identifier: 4.1.2.2.3.3
Parent bin: Amino acid metabolism > biosynthesis > aspartate family > aspartate-derived amino acids > lysine

Genes assigned to this bin (1):
- LOC104453020 (LL-diaminopimelate aminotransferase, chloroplastic)
